Organism: Brachypodium distachyon

Inferred computationally, by protein orthology, from the curated rice pathway; names of forms and residue numbers follow that pathway's proteins.

Steps in order:

1. Glucosamine--fructose-6-phosphate aminotransferase (isomerizing)
Fru(6)P + L-Gln -> L-Glu + GlcN6P
Compartment: cytosol
Enzyme or catalyst: Homologues of glucosamine--fructose-6-phosphate aminotransferase 1 (LOC_OS12G03720.1), L-glutamine:D-fructose-6-phosphate transaminase (isomerizing) activity (EC 2.6.1.16)
Where:
  Fru(6)P = beta-D-fructofuranose 6-phosphate(2-)
  L-Gln = L-glutamine zwitterion
  L-Glu = L-glutamate(1-)
  GlcN6P = alpha-D-glucosamine 6-phosphate(1-)
  Homologues of glucosamine--fructose-6-phosphate aminotransferase 1 (LOC_OS12G03720.1) = any of LOC100841284, BRADI_4g26430v3
Next: step 2

2. Glucosamine-phosphate N-acetyltransferase
Ac-CoA + GlcN6P -> CoA-SH + AcGlcN6P
Compartment: cytosol
Enzyme or catalyst: glucosamine 6-phosphate N-acetyltransferase, glucosamine 6-phosphate N-acetyltransferase activity (EC 2.3.1.4)
Where:
  Ac-CoA = acetyl-CoA(4-)
  CoA-SH = coenzyme A(4-)
  AcGlcN6P = N-acetyl-D-glucosamine 6-phosphate(2-)
  glucosamine 6-phosphate N-acetyltransferase = any of LOC100830456, LOC100839517
Next: step 3

3. Phosphoacetylglucosamine mutase
AcGlcN6P -> AcGlcN1P
Compartment: cytosol
Enzyme or catalyst: LOC100841669, phosphoacetylglucosamine mutase activity (EC 5.4.2.3)
Where:
  AcGlcN1P = N-acetyl-alpha-D-glucosamine 1-phosphate(2-)

Participating genes (5): BRADI_4g26430v3, LOC100830456, LOC100839517, LOC100841284, LOC100841669

These steps make up the pathway: UDP-N-acetylgalactosamine biosynthesis
Plant Reactome R-BDI-1119386; GO: UDP-N-acetylgalactosamine biosynthetic process (GO:0019277)

Part of: Secondary metabolism